Transport in unclassified Clostridiales 5 (metagenomic species pangenome msp_0850)
Subsystem of Gut microbiome atlas model msp_0850, a genome-scale metabolic model of unclassified Clostridiales 5 (metagenomic species pangenome msp_0850). It holds 155 reactions.
The model file names no subsystems; reactions are grouped by the subsystem or pathway that their identifiers have in BiGG, VMH, KEGG or MetaCyc, so a group may be only a fragment of its pathway.

1. t_Cl
   Cl- [boundary] <=> Cl- [cytosol]

2. t_Sulfate
   Sulfate [boundary] <=> Sulfate [cytosol]

3. t_Cu2+
   Cu2+ [boundary] <=> Cu2+ [cytosol]

4. t_Mg
   Mg [boundary] <=> Mg [cytosol]

5. t_Ca2+
   Ca2+ [boundary] <=> Ca2+ [cytosol]

6. t_NH3
   NH3 [boundary] <=> NH3 [cytosol]

7. t_H2O
   H2O [boundary] <=> H2O [cytosol]

8. t_Biomass
   Biomass [boundary] <=> Biomass [cytosol]

9. t_Butyrate
   Butyrate [boundary] <=> Butyrate [cytosol]

10. t_D-Lactate
   D-Lactate [boundary] <=> D-Lactate [cytosol]

11. t_Ethanol
   Ethanol [boundary] <=> Ethanol [cytosol]

12. t_Formate
   Formate [boundary] <=> Formate [cytosol]

13. t_H2
   H2 [boundary] <=> H2 [cytosol]

14. t_Nitrite
   Nitrite [boundary] <=> Nitrite [cytosol]

15. t_Phosphate
   Phosphate [boundary] <=> Phosphate [cytosol]

16. t_O2
   O2 [boundary] <=> O2 [cytosol]

17. t_D-Glucose
   D-Glucose [boundary] <=> D-Glucose [cytosol]

18. t_CO2
   CO2 [boundary] <=> CO2 [cytosol]

19. t_Acetate
   Acetate [boundary] <=> Acetate [cytosol]

20. t_Succinate
   Succinate [boundary] <=> Succinate [cytosol]

21. t_(S,S)-2,3-Butanediol
   (S,S)-2,3-Butanediol [boundary] <=> (S,S)-2,3-Butanediol [cytosol]

22. t_BDOH
   BDOH [boundary] <=> BDOH [cytosol]

23. t_H2S
   H2S [boundary] <=> H2S [cytosol]

24. t_Fe2
   Fe2+ [boundary] <=> Fe2+ [cytosol]

25. t_fe3
   fe3 [boundary] <=> fe3 [cytosol]

26. t_Acetaldehyde
   Acetaldehyde [boundary] <=> Acetaldehyde [cytosol]

27. t_Adenosine
   Adenosine [boundary] <=> Adenosine [cytosol]

28. t_Allantoin
   Allantoin [boundary] <=> Allantoin [cytosol]

29. t_AMP
   AMP [boundary] <=> AMP [cytosol]

30. t_Amylotriose
   Amylotriose [boundary] <=> Amylotriose [cytosol]

31. t_BIOT
   BIOT [boundary] <=> BIOT [cytosol]

32. t_Choline
   Choline [boundary] <=> Choline [cytosol]

33. t_Cytidine
   Cytidine [boundary] <=> Cytidine [cytosol]

34. t_Cytosine
   Cytosine [boundary] <=> Cytosine [cytosol]

35. t_DAlanine
   D-Alanine [boundary] <=> D-Alanine [cytosol]

36. t_Deoxyadenosine
   Deoxyadenosine [boundary] <=> Deoxyadenosine [cytosol]

37. t_Deoxyguanosine
   Deoxyguanosine [boundary] <=> Deoxyguanosine [cytosol]

38. t_Deoxyinosine
   Deoxyinosine [boundary] <=> Deoxyinosine [cytosol]

39. t_Deoxyuridine
   Deoxyuridine [boundary] <=> Deoxyuridine [cytosol]

40. t_DRibose
   D-Ribose [boundary] <=> D-Ribose [cytosol]

41. t_GLUM
   GLUM [boundary] <=> GLUM [cytosol]

42. t_Glycerol
   Glycerol [boundary] <=> Glycerol [cytosol]

43. t_GSH
   GSH [boundary] <=> GSH [cytosol]

44. t_Guanine
   Guanine [boundary] <=> Guanine [cytosol]

45. t_H2S2O3
   H2S2O3 [boundary] <=> H2S2O3 [cytosol]

46. t_Heme
   Heme [boundary] <=> Heme [cytosol]

47. t_Homocysteine
   Homocysteine [boundary] <=> Homocysteine [cytosol]

48. t_HYXN
   HYXN [boundary] <=> HYXN [cytosol]

49. t_Inosine
   Inosine [boundary] <=> Inosine [cytosol]

50. t_LACT
   LACT [boundary] <=> LACT [cytosol]

51. t_LAlanine
   L-Alanine [boundary] <=> L-Alanine [cytosol]

52. t_LArabinose
   L-Arabinose [boundary] <=> L-Arabinose [cytosol]

53. t_LArginine
   L-Arginine [boundary] <=> L-Arginine [cytosol]

54. t_LAsparagine
   L-Asparagine [boundary] <=> L-Asparagine [cytosol]

55. t_LAspartate
   L-Aspartate [boundary] <=> L-Aspartate [cytosol]

56. t_LCysteine
   L-Cysteine [boundary] <=> L-Cysteine [cytosol]

57. t_LGlutamate
   L-Glutamate [boundary] <=> L-Glutamate [cytosol]

58. t_LGlutamine
   L-Glutamine [boundary] <=> L-Glutamine [cytosol]

59. t_LHistidine
   L-Histidine [boundary] <=> L-Histidine [cytosol]

60. t_LInositol
   L-Inositol [boundary] <=> L-Inositol [cytosol]

61. t_LIsoleucine
   L-Isoleucine [boundary] <=> L-Isoleucine [cytosol]

62. t_LLeucine
   L-Leucine [boundary] <=> L-Leucine [cytosol]

63. t_LLysine
   L-Lysine [boundary] <=> L-Lysine [cytosol]

64. t_LMethionine
   L-Methionine [boundary] <=> L-Methionine [cytosol]

65. t_LPhenylalanine
   L-Phenylalanine [boundary] <=> L-Phenylalanine [cytosol]

66. t_LThreonine
   L-Threonine [boundary] <=> L-Threonine [cytosol]

67. t_LTryptophan
   L-Tryptophan [boundary] <=> L-Tryptophan [cytosol]

68. t_LTyrosine
   L-Tyrosine [boundary] <=> L-Tyrosine [cytosol]

69. t_LValine
   L-Valine [boundary] <=> L-Valine [cytosol]

70. t_Maltose
   Maltose [boundary] <=> Maltose [cytosol]

71. t_Niacin
   Niacin [boundary] <=> Niacin [cytosol]

72. t_Ornithine
   Ornithine [boundary] <=> Ornithine [cytosol]

73. t_PPi
   PPi [boundary] <=> PPi [cytosol]

74. t_XAN
   XAN [boundary] <=> XAN [cytosol]

75. t_5Deoxyadenosine
   5'-Deoxyadenosine [boundary] <=> 5'-Deoxyadenosine [cytosol]

76. t_Acetoacetate
   Acetoacetate [boundary] <=> Acetoacetate [cytosol]

77. t_Calomide
   Calomide [boundary] <=> Calomide [cytosol]

78. t_Citrate
   Citrate [boundary] <=> Citrate [cytosol]

79. t_CysGly
   Cys-Gly [boundary] <=> Cys-Gly [cytosol]

80. t_Dulcose
   Dulcose [boundary] <=> Dulcose [cytosol]

81. t_Glycine
   Glycine [boundary] <=> Glycine [cytosol]

82. t_Glycolaldehyde
   Glycolaldehyde [boundary] <=> Glycolaldehyde [cytosol]

83. t_LProline
   L-Proline [boundary] <=> L-Proline [cytosol]

84. t_Maltohexaose
   Maltohexaose [boundary] <=> Maltohexaose [cytosol]

85. t_Methanol
   Methanol [boundary] <=> Methanol [cytosol]

86. t_NAcetylDglucosamine
   N-Acetyl-D-glucosamine [boundary] <=> N-Acetyl-D-glucosamine [cytosol]

87. t_Putrescine
   Putrescine [boundary] <=> Putrescine [cytosol]

88. t_Pyridoxal
   Pyridoxal [boundary] <=> Pyridoxal [cytosol]

89. t_Riboflavin
   Riboflavin [boundary] <=> Riboflavin [cytosol]

90. t_Salicin
   Salicin [boundary] <=> Salicin [cytosol]

91. t_Sorbitol
   Sorbitol [boundary] <=> Sorbitol [cytosol]

92. t_Spermidine
   Spermidine [boundary] <=> Spermidine [cytosol]

93. t_Sucrose
   Sucrose [boundary] <=> Sucrose [cytosol]

94. t_Taurine
   Taurine [boundary] <=> Taurine [cytosol]

95. t_Thiamin
   Thiamin [boundary] <=> Thiamin [cytosol]

96. t_Thyminose
   Thyminose [boundary] <=> Thyminose [cytosol]

97. t_TRHL
   TRHL [boundary] <=> TRHL [cytosol]

98. t_Uracil
   Uracil [boundary] <=> Uracil [cytosol]

99. t_Uridine
   Uridine [boundary] <=> Uridine [cytosol]

100. t_Ursin
   Ursin [boundary] <=> Ursin [cytosol]

101. t_Mn2+
   Mn2+ [boundary] <=> Mn2+ [cytosol]

102. t_Fumarate
   Fumarate [boundary] <=> Fumarate [cytosol]

103. t_Oxidized glutathione
   Oxidized glutathione [boundary] <=> Oxidized glutathione [cytosol]

104. t_Adenine
   Adenine [boundary] <=> Adenine [cytosol]

105. t_Nicotinamide
   Nicotinamide [boundary] <=> Nicotinamide [cytosol]

106. t_4-Hydroxybenzoate
   4-Hydroxybenzoate [boundary] <=> 4-Hydroxybenzoate [cytosol]

107. t_Co2+
   Co2+ [boundary] <=> Co2+ [cytosol]

108. t_D-Glutamate
   D-Glutamate [boundary] <=> D-Glutamate [cytosol]

109. t_Chorismate
   Chorismate [boundary] <=> Chorismate [cytosol]

110. t_Folate
   Folate [boundary] <=> Folate [cytosol]

111. t_N-Acetyl-D-mannosamine
   N-Acetyl-D-mannosamine [boundary] <=> N-Acetyl-D-mannosamine [cytosol]

112. t_Siroheme
   Siroheme [boundary] <=> Siroheme [cytosol]

113. t_Menaquinone 7
   Menaquinone 7 [boundary] <=> Menaquinone 7 [cytosol]

114. NADH dehydrogenase (menaquinone-7 & 4 protons), EC 1.6.5.3
   NADH [cytosol] + 5 H+ [cytosol] + Menaquinone 7 [cytosol] => NAD [cytosol] + mql7 [cytosol] + 4 H+ [extracellularC]

115. NADH dehydrogenase (Menaquinone 7 & 2 protons)
   NADH [cytosol] + 3 H+ [cytosol] + Menaquinone 7 [cytosol] => NAD [cytosol] + mql7 [cytosol] + 2 H+ [extracellularC]

116. t_2-Demethylmenaquinone 8
   2-Demethylmenaquinone 8 [boundary] <=> 2-Demethylmenaquinone 8 [cytosol]

117. NADH dehydrogenase (demethylmenaquinone-8 & 3 protons) (periplasm), EC 1.6.5.3
   NADH [cytosol] + 2-Demethylmenaquinone 8 [cytosol] + H+ [extracellularC] => NAD [cytosol] + 2-Demethylmenaquinol 8 [cytosol]

118. NADH dehydrogenase (demethylmenaquinone-8 & 2.8 protons), EC 1.6.5.3
   NADH [cytosol] + 3.8 H+ [cytosol] + 2-Demethylmenaquinone 8 [cytosol] => NAD [cytosol] + 2-Demethylmenaquinol 8 [cytosol] + 2.8 H+ [extracellularC]

119. t_Menaquinone 8
   Menaquinone 8 [boundary] <=> Menaquinone 8 [cytosol]

120. NADH dehydrogenase (menaquinone-8 & 3 protons) (periplasm), EC 1.6.5.3
   NADH [cytosol] + 4 H+ [cytosol] + Menaquinone 8 [cytosol] => NAD [cytosol] + Menaquinol 8 [cytosol] + 3 H+ [extracellularC]

121. NADH dehydrogenase (menaquinone-8 & 2 protons), EC 1.6.5.3
   NADH [cytosol] + 3 H+ [cytosol] + Menaquinone 8 [cytosol] => NAD [cytosol] + Menaquinol 8 [cytosol] + 2 H+ [extracellularC]

122. t_Ubiquinone-8
   Ubiquinone-8 [boundary] <=> Ubiquinone-8 [cytosol]

123. t_2-Oxobutyrate
   2-Oxobutyrate [boundary] <=> 2-Oxobutyrate [cytosol]

124. t_3MOP
   3MOP [boundary] <=> 3MOP [cytosol]

125. t_Neu5Ac
   Neu5Ac [boundary] <=> Neu5Ac [cytosol]

126. t_Glycerol-3-phosphate
   Glycerol-3-phosphate [boundary] <=> Glycerol-3-phosphate [cytosol]

127. t_H+
   H+ [boundary] <=> H+ [cytosol]

128. t_indol
   indol [boundary] <=> indol [cytosol]

129. t_Nicotinamide ribonucleotide
   Nicotinamide ribonucleotide [boundary] <=> Nicotinamide ribonucleotide [cytosol]

130. t_PAN
   PAN [boundary] <=> PAN [cytosol]

131. t_Pyridoxal phosphate
   Pyridoxal phosphate [boundary] <=> Pyridoxal phosphate [cytosol]

132. t_Zn2+
   Zn2+ [boundary] <=> Zn2+ [cytosol]

133. t_1,2-Diacyl-sn-glycerol dioctadecanoyl
   1,2-Diacyl-sn-glycerol dioctadecanoyl [boundary] <=> 1,2-Diacyl-sn-glycerol dioctadecanoyl [cytosol]

134. t_meso-2,6-Diaminopimelate
   meso-2,6-Diaminopimelate [boundary] <=> meso-2,6-Diaminopimelate [cytosol]

135. t_L-Serine
   L-Serine [boundary] <=> L-Serine [cytosol]

136. t_D-Fructose
   D-Fructose [boundary] <=> D-Fructose [cytosol]

137. t_D-Mannose
   D-Mannose [boundary] <=> D-Mannose [cytosol]

138. t_Oxalate
   Oxalate [boundary] <=> Oxalate [cytosol]

139. t_beta D-Galactose
   beta D-Galactose [boundary] <=> beta D-Galactose [cytosol]

140. t_Arabinan
   Arabinan [boundary] <=> Arabinan [cytosol]

141. t_Starch
   Starch [boundary] <=> Starch [cytosol]

142. t_octanoate
   octanoate [boundary] <=> octanoate [cytosol]

143. t_Melibiose
   Melibiose [boundary] <=> Melibiose [cytosol]

144. t_Amylose
   Amylose [boundary] <=> Amylose [cytosol]

145. t_Raffinose_Melitose
   Melitose [boundary] <=> Melitose [cytosol]

146. t_Isovaleric_acid
   Isovaleric acid [boundary] <=> Isovaleric acid [cytosol]

147. t_H2O2
   H2O2 [boundary] <=> H2O2 [cytosol]

148. t_Nitric_oxide
   NO [boundary] <=> NO [cytosol]

149. NADH dehydrogenase (ubiquinone-8 & 3 protons) (periplasm), EC 1.6.5.3
   NADH [cytosol] + 4 H+ [cytosol] + Ubiquinone-8 [cytosol] => NAD [cytosol] + Ubiquinol-8 [cytosol] + 3 H+ [extracellularC]

150. NADH:ubiquinone oxidoreductase, EC 1.6.5.3, 1.6.99.3
   QH2 [cytosol] => Q [cytosol] + 2 H+ [extracellularC]

151. NADH dehydrogenase (ubiquinone-8 & 4 protons), EC 1.6.5.3
   NADH [cytosol] + 5 H+ [cytosol] + Ubiquinone-8 [cytosol] => NAD [cytosol] + Ubiquinol-8 [cytosol] + 4 H+ [extracellularC]

152. NADH dehydrogenase (methylmenaquinone-7 & 4 protons), EC 1.6.5.3
   NADH [cytosol] + 5 H+ [cytosol] + methylmenaquinone 7 [cytosol] => NAD [cytosol] + methymenaquinol 7 [cytosol] + 4 H+ [extracellularC]

153. NADH dehydrogenase (ubiquinone-8 & 3.5 protons), EC 1.6.5.3
   NADH [cytosol] + 4.5 H+ [cytosol] + Ubiquinone-8 [cytosol] => NAD [cytosol] + Ubiquinol-8 [cytosol] + 3.5 H+ [extracellularC]

154. t_Sulfite
   Sulfite [boundary] <=> Sulfite [cytosol]

155. t_Nitrogen
   N2 [boundary] <=> N2 [cytosol]